SLC9A2
Organism: Homo sapiens
Evidence: text mining, prediction, high-throughput screens or automatic expansion of pathway diagrams; not curated as such by hand
Identifier: Q9UBY0
Protein name: Sodium/hydrogen exchanger 2

Text-mined or predicted regulation:
SP4 (Transcription factor Sp4) induces transcription of SLC9A2 [ExTRI; PMID 11287330]
ZNF354C (Zinc finger protein 354C) induces transcription of SLC9A2 [ExTRI; PMID 15976391]
Transcription factors without a cited paper, each regulates transcription of SLC9A2: CEBPA, CTCF, ESR1, ETS1, FOS, GATA3, STAT1, TFAP2C [PAZAR, DoRothEA confidence D]; FOXA1 [ARACNe-GTEx, PAZAR, DoRothEA confidence D]; GATA6, HOXA9, RELB, ZNF217 [ReMap, DoRothEA confidence D]